Organism: Epidermidibacterium keratini. Proteins placed by automatic annotation (unreviewed entries).

Sub-pathway: carbamoyl phosphate from L-arginine
Step 1 of 2: arginine deiminase (EC 3.5.3.6). Genes: arcA (EK0264_11725, A0A7L4YQ14), arcA (EK0264_10885, A0A7L4YT85)
  L-arginine + H2O = L-citrulline + NH4(+) [RHEA:19597]

Pathway: L-arginine degradation via ADI pathway (amino-acid degradation) in Epidermidibacterium keratini.
